Phospholipid metabolism in Clostridium niameyense

Class: Lipid metabolism. Proteins placed by automatic annotation (unreviewed entries).

Member: phosphate acyltransferase (EC 2.3.1.274). Genes: plsX (FDF74_02350, A0A6M0R759)
  a fatty acyl-[ACP] + phosphate = an acyl phosphate + holo-[ACP] [RHEA:42292]
